Alcoholic liver disease - Vulpes vulpes (red fox)
KEGG pathway vvp04936
Organism: Vulpes vulpes (red fox) (Eukaryotes > Animals > Mammals > Carnivora)
The steps and any description are KEGG's general ones. This genome's genes are matched to them by orthology.
Class: Human Diseases > Endocrine and metabolic disease

Alcoholic liver disease (ALD) refers to the damages to the liver and its functions due to alcohol overconsumption. It ranges from simple steatosis to steatohepatitis, cirrhosis, and even hepatocellular carcinoma. Alcohol consumption promotes liver inflammation by increasing the translocation of gut-derived endotoxins to the portal circulation and activating Kupffer cells to produce TNF-alpha through the LPS/Toll like receptor (TLR) 4 pathways. TNF-alpha induces hepatocellular damage. When alcohol intake is chronic and heavy, steatosis is caused via generation of acetaldehyde, reactive oxygen species (ROS) and ER stress. ROS inhibits key hepatic transcriptional regulators such as AMP-activated kinase (AMPK) and peroxisome proliferator-activated receptor alpha (PPAR-alpha), which are responsible for fatty acid oxidation and export via ACC and CPT-1. The blockade of AMPK also leads to overexpression of SREBP-1, resulting in an increase of de novo lipogenesis. Moreover, excessive intracellular ROS production induced by ethanol and its metabolite have a critical role in ethanol-induced apoptosis, which may be the critical process in the exacerbation of ALD. It is inferred that the apoptotic signal derived from ROS that was produced by NOX, is mainly transduced through the JNK and p38 MAPK pathways.

Interactions and regulation (reference wiring, genes placed by orthology)
- Key: -> activation, -| inhibition, => induced expression, =| repressed expression, --- binding, -+- dissociation, ..> indirect effect, -/- lost interaction, ... state change.
- C2 -> C3
- C3 -> C3AR1
- C3AR1 -> NFKB1/RELA (indirect effect)
- NFKB1/RELA -/- NFKBIA
- NFKB1/RELA => TNF; IL1B; IL6; IL12A/IL12B; CXCL8
- 112913631 [C4] -> C3
- C5 -> C5AR1
- C5AR1 -> NFKB1/RELA (indirect effect)
- CD14 -> TLR4
- TLR4 -> the complex of MYD88 + TIRAP
- Ethanol -> C1QA/C1QB/C1QC
- Ethanol -> IL17A (indirect effect)
- IL17A -> the complex of IL17RA + IL17RC
- the complex of IL17RA + IL17RC -> NFKBIA (indirect effect)
- the complex of LY96 + TLR4 -> TICAM1
- TICAM1 -> the complex of TRAF3 + TRAF6
- MYD88 -> the complex of IRAK1 + IRAK4
- the complex of IRAK1 + IRAK4 -> TRAF6
- TRAF6 -> the complex of MAP3K7 + TAB1 + TAB2
- the complex of MAP3K7 + TAB1 + TAB2 -> CHUK/IKBKB/IKBKG (phosphorylation)
- CHUK/IKBKB/IKBKG phosphorylates NFKBIA
- TRAF3 -> the complex of TBK1 + IKBKE
- the complex of TBK1 + IKBKE -> IRF3 (phosphorylation)
- IRF3 => 112911635 [IFNA] group (112911635 [IFNA], 112911642 [IFNA], 112911646 [IFNA], 112911647 [IFNA], 112911648 [IFNA], 112911649 [IFNA], 112921941 [IFNA], 112921942 [IFNA], 112921945 [IFNA]); IFNB1
- FASLG -> FAS
- FAS -> FADD
- FADD -> CASP8
- CASP8 -> CASP3
- TNF -> TNFRSF1A
- TNFRSF1A -> the complex of FADD + TRADD; the complex of RIPK1 + TRADD
- TNFRSF1A -> SREBF1 (indirect effect)
- the complex of FADD + TRADD -> CASP8
- the complex of RIPK1 + TRADD -> the complex of MAP3K7 + TAB3 + TAB2
- the complex of MAP3K7 + TAB3 + TAB2 -> CHUK/IKBKB/IKBKG (phosphorylation)
- SREBF1 -> SREBF1 (indirect effect)
- SREBF1 => FASN; ACACA; SCD/SCD5; LPIN2/LPIN1/LPIN3
- TRA2A/TRA2B -> LPIN2/LPIN1/LPIN3
- LPIN2/LPIN1/LPIN3 -> the complex of PPARA + PPARGC1A
- LPIN2/LPIN1/LPIN3 -| SREBF1
- the complex of PPARA + PPARGC1A => CPT1A; ACADVL; ACADM; ACOX3/ACOX1; FABP1
- ADIPOQ -> ADIPOR2/ADIPOR1
- ADIPOR2/ADIPOR1 -> Calcium cation (indirect effect)
- Calcium cation -> CAMKK2
- CAMKK2 -> PRKAA2 group (PRKAA2, PRKAA1, PRKAB2, PRKAB1, PRKAG2, PRKAG1, PRKAG3) (phosphorylation)
- PRKAA2 group -> PPARGC1A; MLYCD (phosphorylation)
- PRKAA2 group -| ACACB; ACACA (phosphorylation)
- PRKAA2 group -> NAD+
- PRKAA2 group -| SREBF1 (indirect effect)
- NAD+ -> SIRT1
- Ethanol -| ADIPOR2/ADIPOR1; PRKAA2 group (indirect effect)
- Ethanol -> NOX4
- NOX4 -> Reactive oxygen species
- Reactive oxygen species -| AKT3/AKT2/AKT1
- Reactive oxygen species -> MAP3K5; MAP2K3/MAP2K6; MAP3K14
- MAP3K5 -> MAP2K4/MAP2K7
- MAP2K4/MAP2K7 -> MAPK9/MAPK8/MAPK10 (phosphorylation)
- AKT3/AKT2/AKT1 -> CTNNB1 (phosphorylation)
- AKT3/AKT2/AKT1 -| GSK3B (phosphorylation)
- GSK3B -| CTNNB1 (phosphorylation)
- CTNNB1 -> TCF7 group (TCF7, TCF7L1, TCF7L2, LEF1)
- TCF7 group => CCND1
- MAP2K3/MAP2K6 -> MAPK14 group (MAPK14, MAPK13, MAPK12, MAPK11)
- MAP3K14 -> CHUK/IKBKB/IKBKG
- NFKBIA -/- RELA/NFKB1
- Acetaldehyde -| PRKAA2 group (indirect effect)
- Malonyl-CoA -| CPT1A/CPT1B/CPT1C
- Reactive oxygen species -| PRKAA2 group (indirect effect)

Genes
- 112932644: alcohol dehydrogenase class-3 isoform X1 [K00121; EC 1.1.1.284, 1.1.1.1]
- ALDH3A2 (112924938): fatty aldehyde dehydrogenase isoform X1 [K00128; EC 1.2.1.3]
- ALDH1B1 (112930827): aldehyde dehydrogenase X, mitochondrial [K00128; EC 1.2.1.3]
- ALDH16A1 (112931252): aldehyde dehydrogenase family 16 member A1 [K00128; EC 1.2.1.3]
- ALDH2 (112935246): aldehyde dehydrogenase, mitochondrial [K00128; EC 1.2.1.3]
- ALDH9A1 (112914316): 4-trimethylaminobutyraldehyde dehydrogenase [K00149; EC 1.2.1.47, 1.2.1.3]
- ACOX3 (112920542): peroxisomal acyl-coenzyme A oxidase 3 [K00232; EC 1.3.3.6]
- ACOX1 (112920813): peroxisomal acyl-coenzyme A oxidase 1 isoform X1 [K00232; EC 1.3.3.6]
- ACADM (112924426): medium-chain specific acyl-CoA dehydrogenase, mitochondrial [K00249; EC 1.3.8.7]
- SCD (112914852): acyl-CoA desaturase [K00507; EC 1.14.19.1]
- SCD5 (112919570): stearoyl-CoA desaturase 5 [K00507; EC 1.14.19.1]
- FASN (112920917): fatty acid synthase [K00665; EC 2.3.1.85]
- C2 (112913623): complement C2 [K01332; EC 3.4.21.43]
- MLYCD (112924536): malonyl-CoA decarboxylase, mitochondrial [K01578; EC 4.1.1.9]
- ACACB (112910485): acetyl-CoA carboxylase 2 isoform X1 [K01946; EC 6.4.1.2, 6.3.4.14, 2.1.3.15]
- CTNNB1 (112921625): catenin beta-1 isoform X1 [K02105]
- CASP3 (112934766): caspase-3 isoform X1 [K02187; EC 3.4.22.56]
- FADD (112924009): FAS-associated death domain protein [K02373]
- NFKB1 (112908352): nuclear factor NF-kappa-B p105 subunit isoform X1 [K02580]
- TCF7 (112917059): LOW QUALITY PROTEIN: transcription factor 7 [K02620]
- RIPK1 (112907423): receptor-interacting serine/threonine-protein kinase 1 [K02861; EC 2.7.11.1]
- GSK3B (112913469): glycogen synthase kinase-3 beta isoform X1 [K03083; EC 2.7.11.26]
- TNF (112913803): tumor necrosis factor [K03156]
- TNFRSF1A (112917515): tumor necrosis factor receptor superfamily member 1A [K03158]
- TRADD (112929410): tumor necrosis factor receptor type 1-associated DEATH domain protein isoform X1 [K03171]
- TRAF3 (112930285): TNF receptor-associated factor 3 isoform X1 [K03174]
- TRAF6 (112930471): TNF receptor-associated factor 6 [K03175; EC 2.3.2.27]
- C1QA (112930176): complement C1q subcomponent subunit A [K03986]
- C1QB (112930158): complement C1q subcomponent subunit B [K03987]
- C1QC (112930142): complement C1q subcomponent subunit C [K03988]
- 112913631: complement C4-A-like [K03989]
- C3 (112911820): complement C3 isoform X1 [K03990]
- C5 (112923109): complement C5 isoform X1 [K03994]
- C3AR1 (112917307): C3a anaphylatoxin chemotactic receptor [K04009]
- C5AR1 (112931331): C5a anaphylatoxin chemotactic receptor 1 [K04010]
- FASLG (112921762): tumor necrosis factor ligand superfamily member 6 [K04389]
- FAS (112931965): tumor necrosis factor receptor superfamily member 6 [K04390]
- CD14 (112934129): monocyte differentiation antigen CD14 isoform X1 [K04391]
- CASP8 (112922873): caspase-8 [K04398; EC 3.4.22.61]
- TAB1 (112933980): TGF-beta-activated kinase 1 and MAP3K7-binding protein 1 [K04403]
- TAB2 (112919509): TGF-beta-activated kinase 1 and MAP3K7-binding protein 2 [K04404]
- MAP3K5 (112919386): mitogen-activated protein kinase kinase kinase 5 [K04426; EC 2.7.11.25]
- MAP3K7 (112923157): mitogen-activated protein kinase kinase kinase 7 isoform X1 [K04427; EC 2.7.11.25]
- MAP2K4 (112924907): dual specificity mitogen-activated protein kinase kinase 4 [K04430; EC 2.7.12.2]
- MAP2K7 (112909663): dual specificity mitogen-activated protein kinase kinase 7 isoform X1 [K04431; EC 2.7.12.2]
- MAP2K3 (112924977): dual specificity mitogen-activated protein kinase kinase 3 [K04432; EC 2.7.12.2]
- MAP2K6 (112920749): dual specificity mitogen-activated protein kinase kinase 6 isoform X1 [K04433; EC 2.7.12.2]
- MAPK9 (112911881): mitogen-activated protein kinase 9 isoform X1 [K04440; EC 2.7.11.24]
- MAPK8 (112913098): mitogen-activated protein kinase 8 isoform X1 [K04440; EC 2.7.11.24]
- MAPK10 (112919676): mitogen-activated protein kinase 10 isoform X1 [K04440; EC 2.7.11.24]
- MAPK14 (112913931): mitogen-activated protein kinase 14 isoform X1 [K04441; EC 2.7.11.24]
- MAPK13 (112913932): mitogen-activated protein kinase 13 isoform X1 [K04441; EC 2.7.11.24]
- MAPK12 (112935862): mitogen-activated protein kinase 12 [K04441; EC 2.7.11.24]
- MAPK11 (112935863): mitogen-activated protein kinase 11 [K04441; EC 2.7.11.24]
- AKT3 (112923528): RAC-gamma serine/threonine-protein kinase isoform X1 [K04456; EC 2.7.11.1]
- AKT2 (112928376): RAC-beta serine/threonine-protein kinase [K04456; EC 2.7.11.1]
- AKT1 (112930303): RAC-alpha serine/threonine-protein kinase isoform X1 [K04456; EC 2.7.11.1]
- MAP3K14 (112910639): mitogen-activated protein kinase kinase kinase 14 [K04466; EC 2.7.11.25]
- CHUK (112914804): inhibitor of nuclear factor kappa-B kinase subunit alpha isoform X1 [K04467; EC 2.7.11.10]
- TCF7L1 (112916685): transcription factor 7-like 1 [K04490]
- TCF7L2 (112916157): transcription factor 7-like 2 isoform X1 [K04491]
- LEF1 (112934208): lymphoid enhancer-binding factor 1 isoform X1 [K04492]
- CCND1 (112924157): G1/S-specific cyclin-D1 [K04503]
- IL1B (112916797): interleukin-1 beta [K04519]
- MYD88 (112921656): myeloid differentiation primary response protein MyD88 [K04729]
- IRAK1 (112911496): interleukin-1 receptor-associated kinase 1 [K04730; EC 2.7.11.1]
- IRAK4 (112921061): interleukin-1 receptor-associated kinase 4 [K04733; EC 2.7.11.1]
- NFKBIA (112935347): NF-kappa-B inhibitor alpha [K04734]
- RELA (112924254): transcription factor p65 isoform X1 [K04735]
- IL17RA (112917608): interleukin-17 receptor A [K05164]
- IL17RC (112933664): interleukin 17 receptor C [K05166]
- 112928149: lipopolysaccharide-binding protein-like [K05399]
- 112928266: lipopolysaccharide-binding protein-like [K05399]
- LY96 (112930310): lymphocyte antigen 96 [K05400]
- TIRAP (112920266): toll-interleukin 1 receptor (TIR) domain-containing adaptor protein [K05403]
- IL6 (112915865): interleukin-6 [K05405]
- IL12A (112933314): interleukin-12 subunit alpha isoform X1 [K05406]
- TBK1 (112922304): serine/threonine-protein kinase TBK1 isoform X1 [K05410; EC 2.7.11.10]
- IRF3 (112931284): interferon regulatory factor 3 isoform X1 [K05411]
- 112911635: interferon alpha-1/2-like [K05414]
- 112911642: interferon alpha-3-like [K05414]
- 112911646: interferon alpha-1/2 [K05414]
- 112911647: interferon alpha-1/2-like [K05414]
- 112911648: interferon alpha-1/2 [K05414]
- 112911649: interferon alpha-1/2-like [K05414]
- 112921941: interferon alpha-1/2-like [K05414]
- 112921942: interferon alpha-1/2-like [K05414]
- 112921945: interferon alpha-2-like [K05414]
- IFNB1 (112921940): interferon beta [K05415]
- IL12B (112928651): interleukin-12 subunit beta [K05425]
- IL17A (112914235): interleukin 17A [K05489]
- TICAM1 (112935599): TIR domain-containing adapter molecule 1 [K05842]
- SREBF1 (112924964): sterol regulatory element-binding protein 1 isoform X1 [K07197]
- PRKAA2 (112926098): 5'-AMP-activated protein kinase catalytic subunit alpha-2 isoform X1 [K07198; EC 2.7.11.31]
- PRKAA1 (112933502): 5'-AMP-activated protein kinase catalytic subunit alpha-1 isoform X1 [K07198; EC 2.7.11.31]
- PRKAB2 (112907666): 5'-AMP-activated protein kinase subunit beta-2 isoform X1 [K07199]
- PRKAB1 (112932888): 5'-AMP-activated protein kinase subunit beta-1 [K07199]
- PRKAG2 (112916245): 5'-AMP-activated protein kinase subunit gamma-2 [K07200]
- PRKAG1 (112921100): 5'-AMP-activated protein kinase subunit gamma-1 isoform X1 [K07200]
- PRKAG3 (112922478): 5'-AMP-activated protein kinase subunit gamma-3 [K07200]
- FOXO1 (112918703): forkhead box protein O1 [K07201]
- PPARGC1A (112918943): peroxisome proliferator-activated receptor gamma coactivator 1-alpha isoform X1 [K07202]
- IKBKB (112916156): inhibitor of nuclear factor kappa-B kinase subunit beta isoform X1 [K07209; EC 2.7.11.10]
- IKBKG (112911512): NF-kappa-B essential modulator isoform X1 [K07210]
- IKBKE (112914364): inhibitor of nuclear factor kappa-B kinase subunit epsilon isoform X1 [K07211; EC 2.7.11.10]
- PPARA (112935821): peroxisome proliferator-activated receptor alpha [K07294]
- ADIPOQ (112926301): adiponectin [K07296]
- ADIPOR2 (112917421): adiponectin receptor [K07297]
- ADIPOR1 (112934512): adiponectin receptor [K07297]
- CAMKK2 (112935239): calcium/calmodulin-dependent protein kinase kinase 2 isoform X1 [K07359; EC 2.7.11.17]
- CYP2E1 (112928781): cytochrome P450 2E1 [K07415; EC 1.14.14.-]
- FABP1 (112916806): fatty acid-binding protein, liver [K08750]
- CPT1A (112924162): carnitine O-palmitoyltransferase 1, liver isoform [K08765; EC 2.3.1.21]
- FOXO3 (112925120): forkhead box protein O3 [K09408]
- ACADVL (112924990): very long-chain specific acyl-CoA dehydrogenase, mitochondrial [K09479; EC 1.3.8.9]
- CXCL8 (112909246): interleukin-8 [K10030]
- TLR4 (112923099): toll-like receptor 4 isoform X1 [K10160]
- ACACA (112917969): acetyl-CoA carboxylase 1 isoform X1 [K11262; EC 6.4.1.2, 6.3.4.14, 2.1.3.15]
- SIRT1 (112927672): NAD-dependent protein deacetylase sirtuin-1 [K11411; EC 2.3.1.286]
- TAB3 (112919091): TAK1-binding protein 3 [K12793]
- TRA2A (112915718): transformer-2 protein homolog alpha isoform X1 [K12897]
- TRA2B (112926285): transformer-2 protein homolog beta isoform X1 [K12897]
- 112932667: alcohol dehydrogenase E chain [K13951; EC 1.1.1.1]
- ADH4 (112932661): alcohol dehydrogenase 4 [K13980; EC 1.1.1.1]
- ALDH7A1 (112917127): alpha-aminoadipic semialdehyde dehydrogenase isoform X1 [K14085; EC 1.2.1.31, 1.2.1.8, 1.2.1.3]
- LPIN2 (112925260): phosphatidate phosphatase LPIN2 [K15728; EC 3.1.3.4]
- LPIN1 (112927704): phosphatidate phosphatase LPIN1 isoform X1 [K15728; EC 3.1.3.4]
- LPIN3 (112928122): phosphatidate phosphatase LPIN3 isoform X1 [K15728; EC 3.1.3.4]
- CPT1B (112935810): carnitine O-palmitoyltransferase 1, muscle isoform [K19523; EC 2.3.1.21]
- CPT1C (112931178): carnitine O-palmitoyltransferase 1, brain isoform [K19524; EC 2.3.1.21]
- NOX4 (112932321): NADPH oxidase 4 [K21423; EC 1.6.3.-]
